3-deoxy-D-manno-octulosonate biosynthesis in Vibrio ezurae NBRC 102218

Class: Carbohydrate biosynthesis. Proteins placed by automatic annotation (unreviewed entries).

Sub-pathway: 3-deoxy-D-manno-octulosonate from D-ribulose 5-phosphate
Step 2 of 3: 3-deoxy-8-phosphooctulonate synthase (EC 2.5.1.55). Genes: kdsA (VEZ01S_32_00110, U3B2X0)
  D-arabinose 5-phosphate + phosphoenolpyruvate + H2O = 3-deoxy-alpha-D-manno-2-octulosonate-8-phosphate + phosphate [RHEA:14053]
